Bile acid metabolism in Prevotella nigrescens F0103
Subsystem of AGORA2 Prevotella nigrescens F0103, a genome-scale metabolic model of Prevotella nigrescens F0103, version 2.01. It holds 3 reactions and 1 gene.
Reactions are grouped by the subsystem they have in other AGORA2 strains.

reaction | equation | compartment | EC | gene rule | PMID
7alpha,12alpha-dihydroxy-3-oxochol-4-enoate hydro-lyase | 7alpha,12alpha-Dihydroxy-3-oxochol-4-enoate <-> H2O + 12alpha-Hydroxy-3-oxochola-4,6-dienoate | cytoplasm | - | WP_004364244.1 | -
Glycodeoxycholate hydrolysis by bile salt hydrolase (EC 3.5.1.24), periplasmatic | Glycodeoxycholic Acid + H2O -> deoxycholic acid + Glycine + H+ | periplasm | - | - | -
Taurodeoxycholate hydrolysis by bile salt hydrolase (EC 3.5.1.24), periplasmatic | H2O + Taurodeoxycholic acid -> deoxycholic acid + Taurine | periplasm | - | - | -